Organism: Trifolium pratense
Source: MapMan bin assignment (PLAZA 5.0)

Genes assigned to this bin (1):
- TPR.G38709

MapMan bin: Photosynthesis > photophosphorylation > photosystem II > assembly > psbA-translation activator (HCF173)
Identifier: 1.1.1.3.19
Parent bin: Photosynthesis > photophosphorylation > photosystem II > assembly
